Organism: Arachidicoccus soli. Proteins placed by automatic annotation (unreviewed entries).

Sub-pathway: L-threonine from L-aspartate
Step 1 of 5: aspartate kinase (EC 2.7.2.4). Genes: D6B99_04355 (A0A386HME3), D6B99_04085 (A0A386HNF3)
  L-aspartate + ATP = 4-phospho-L-aspartate + ADP [RHEA:23776]
Step 1 of 5: aspartate kinase (EC 2.7.2.4); homoserine dehydrogenase (EC 1.1.1.3). Genes: D6B99_14865 (A0A386HSJ0)
  L-aspartate + ATP = 4-phospho-L-aspartate + ADP [RHEA:23776]
  L-homoserine + NAD(+) = L-aspartate 4-semialdehyde + NADH + H(+) [RHEA:15757]
  L-homoserine + NADP(+) = L-aspartate 4-semialdehyde + NADPH + H(+) [RHEA:15761]
Step 2 of 5: aspartate-semialdehyde dehydrogenase (EC 1.2.1.11). Genes: asd (D6B99_12720, A0A386HUV0)
  L-aspartate 4-semialdehyde + phosphate + NADP(+) = 4-phospho-L-aspartate + NADPH + H(+) [RHEA:24284]
Step 3 of 5: homoserine dehydrogenase (EC 1.1.1.3). Genes: D6B99_14975 (A0A386HU08)
  L-homoserine + NADP(+) = L-aspartate 4-semialdehyde + NADPH + H(+) [RHEA:15761]
Step 4 of 5: homoserine kinase (EC 2.7.1.39). Genes: thrB (D6B99_14870, A0A386HTY6)
  L-homoserine + ATP = O-phospho-L-homoserine + ADP + H(+) [RHEA:13985]
Step 5 of 5: threonine synthase (EC 4.2.3.1). Genes: D6B99_14875 (A0A386HSC7)
  O-phospho-L-homoserine + H2O = L-threonine + phosphate [RHEA:10840]

Pathway: L-threonine biosynthesis (amino-acid biosynthesis) in Arachidicoccus soli.
